EMBL GEMs Marinitoga piezophila KA3: Folate Metabolism
Organism: Marinitoga piezophila KA3
6 reactions and 3 genes.
The model file names no subsystems; reactions are grouped by the subsystem or pathway that their identifiers have in BiGG, VMH, KEGG or MetaCyc, so a group may be only a fragment of its pathway.

- 7,8-Dihydrofolate + Nicotinamide adenine dinucleotide phosphate ⇌ Nicotinamide adenine dinucleotide phosphate - reduced + Folate in the cytosol. Dihydrofolate reductase, no gene assigned.
- ATP + Formate + 5,6,7,8-Tetrahydrofolate → 10-Formyltetrahydrofolate + ADP + Phosphate in the cytosol. Formate-tetrahydrofolate ligase (EC 6.3.4.3), encoded by WP_014297467.1.
- H2O + 5,10-Methenyltetrahydrofolate ⇌ 10-Formyltetrahydrofolate + H+ in the cytosol. Methenyltetrahydrofolate cyclohydrolase (EC 3.5.4.9), encoded by WP_014296580.1 or WP_014297466.1.
- Glycolaldehyde + H2O + Nicotinamide adenine dinucleotide → Glycolate + 2 H+ + Nicotinamide adenine dinucleotide - reduced in the cytosol. Glycolaldehyde dehydrogenase (EC 1.2.1.21), no gene assigned.
- 5,10-Methylenetetrahydrofolate + Nicotinamide adenine dinucleotide phosphate ⇌ 5,10-Methenyltetrahydrofolate + Nicotinamide adenine dinucleotide phosphate - reduced in the cytosol. Methylenetetrahydrofolate dehydrogenase (NADP) (EC 1.5.1.5), encoded by WP_014297466.1.
- 5,10-Methylenetetrahydrofolate + Nicotinamide adenine dinucleotide → 5,10-Methenyltetrahydrofolate + Nicotinamide adenine dinucleotide - reduced in the cytosol. Methylenetetrahydrofolate dehydrogenase  NAD (EC 1.5.1.15), encoded by WP_014296580.1.